Pathway: Biosynthesis of unsaturated fatty acids - Calliphora vicina (urban bluebottle blowfly)
KEGG pathway cvj01040
Organism: Calliphora vicina (urban bluebottle blowfly) (Eukaryotes > Animals > Insects > Diptera)
Derived from the reference map by orthology, which does not show that the pathway is active here.
Only part of this genome's gene assignments is listed here.
Class: Metabolism > Lipid metabolism

[beta-Oxidation, peroxisome, VLCFA (module M00861, complete in this genome)]
1) (6Z,9Z,12Z,15Z,18Z,21Z)-Tetracosahexaenoyl-CoA => (2E,6Z,9Z,12Z,15Z,18Z,21Z)-Tetracosaheptaenoyl-CoA. (6Z,9Z,12Z,15Z,18Z,21Z)-Tetracosahexaenoyl-CoA + Oxygen <=> (2E,6Z,9Z,12Z,15Z,18Z,21Z)-Tetracosaheptaenoyl-CoA + Hydrogen peroxide (R07934, EC 1.3.3.6). Catalysed by acyl-CoA oxidase: 135961888, ACOX1 (135962410).
2) (2E,6Z,9Z,12Z,15Z,18Z,21Z)-Tetracosaheptaenoyl-CoA => (3R,6Z,9Z,12Z,15Z,18Z,21Z)-3-Hydroxytetracosahexaenoyl-CoA. (3R,6Z,9Z,12Z,15Z,18Z,21Z)-3-Hydroxytetracosahexaenoyl-CoA <=> (2E,6Z,9Z,12Z,15Z,18Z,21Z)-Tetracosaheptaenoyl-CoA + H2O (R07935, EC 4.2.1.119). Catalysed by (3R)-3-hydroxyacyl-CoA dehydrogenase / 3a,7a,12a-trihydroxy-5b-cholest-24-enoyl-CoA hydratase / enoyl-CoA hydratase 2: Mfe2 (135956262).
3) (3R,6Z,9Z,12Z,15Z,18Z,21Z)-3-Hydroxytetracosahexaenoyl-CoA => (6Z,9Z,12Z,15Z,18Z,21Z)-3-Oxotetracosahexaenoyl-CoA. (3R,6Z,9Z,12Z,15Z,18Z,21Z)-3-Hydroxytetracosahexaenoyl-CoA + NAD+ <=> (6Z,9Z,12Z,15Z,18Z,21Z)-3-Oxotetracosahexaenoyl-CoA + NADH + H+ (R07936, EC 1.1.1.-). Catalysed by (3R)-3-hydroxyacyl-CoA dehydrogenase / 3a,7a,12a-trihydroxy-5b-cholest-24-enoyl-CoA hydratase / enoyl-CoA hydratase 2: Mfe2.
4) (6Z,9Z,12Z,15Z,18Z,21Z)-3-Oxotetracosahexaenoyl-CoA => (4Z,7Z,10Z,13Z,16Z,19Z)-Docosahexaenoyl-CoA. (4Z,7Z,10Z,13Z,16Z,19Z)-Docosahexaenoyl-CoA + Acetyl-CoA <=> CoA + (6Z,9Z,12Z,15Z,18Z,21Z)-3-Oxotetracosahexaenoyl-CoA (R07937, EC 2.3.1.176). Catalysed by sterol carrier protein 2: ScpX (135949883).
5) New starting compound: (6Z,9Z,12Z,15Z,18Z)-Tetracosapentaenoyl-CoA => (2E,6Z,9Z,12Z,15Z,18Z)-Tetracosahexaenoyl-CoA. (6Z,9Z,12Z,15Z,18Z)-Tetracosapentaenoyl-CoA + Oxygen <=> (2E,6Z,9Z,12Z,15Z,18Z)-Tetracosahexaenoyl-CoA + Hydrogen peroxide (R07950, EC 1.3.3.6). Catalysed by acyl-CoA oxidase: 135961888, ACOX1.
6) (2E,6Z,9Z,12Z,15Z,18Z)-Tetracosahexaenoyl-CoA => (3R,6Z,9Z,12Z,15Z,18Z)-3-Hydroxytetracosapentaenoyl-CoA. (3R,6Z,9Z,12Z,15Z,18Z)-3-Hydroxytetracosapentaenoyl-CoA <=> (2E,6Z,9Z,12Z,15Z,18Z)-Tetracosahexaenoyl-CoA + H2O (R07951, EC 4.2.1.119). Catalysed by (3R)-3-hydroxyacyl-CoA dehydrogenase / 3a,7a,12a-trihydroxy-5b-cholest-24-enoyl-CoA hydratase / enoyl-CoA hydratase 2: Mfe2.
7) (3R,6Z,9Z,12Z,15Z,18Z)-3-Hydroxytetracosapentaenoyl-CoA => (6Z,9Z,12Z,15Z,18Z)-3-Oxotetracosapentaenoyl-CoA. (3R,6Z,9Z,12Z,15Z,18Z)-3-Hydroxytetracosapentaenoyl-CoA + NAD+ <=> (6Z,9Z,12Z,15Z,18Z)-3-Oxotetracosapentaenoyl-CoA + NADH + H+ (R07952, EC 1.1.1.-). Catalysed by (3R)-3-hydroxyacyl-CoA dehydrogenase / 3a,7a,12a-trihydroxy-5b-cholest-24-enoyl-CoA hydratase / enoyl-CoA hydratase 2: Mfe2.
8) (6Z,9Z,12Z,15Z,18Z)-3-Oxotetracosapentaenoyl-CoA => (4Z,7Z,10Z,13Z,16Z)-Docosapentaenoyl-CoA. (4Z,7Z,10Z,13Z,16Z)-Docosapentaenoyl-CoA + Acetyl-CoA <=> CoA + (6Z,9Z,12Z,15Z,18Z)-3-Oxotetracosapentaenoyl-CoA (R07953, EC 2.3.1.176). Catalysed by sterol carrier protein 2: ScpX.

[Further reactions]
* Palmitoyl-CoA => 3-Oxostearoyl-CoA + CO2 + CoA. Malonyl-CoA + Palmitoyl-CoA <=> 3-Oxostearoyl-CoA + CoA + CO2 (R07758, EC 2.3.1.199). Catalysed by elongation of very long chain fatty acids protein 6: Baldspot (135954410).
* 3-Oxostearoyl-CoA + NADPH + H+ => NADP+ + 3-Hydroxyoctadecanoyl-CoA. 3-Oxostearoyl-CoA + NADPH + H+ <=> 3-Hydroxyoctadecanoyl-CoA + NADP+ (R07759, EC 1.1.1.330). Catalysed by 17beta-estradiol 17-dehydrogenase / very-long-chain 3-oxoacyl-CoA reductase: spidey (135958200).
* 3-Hydroxyoctadecanoyl-CoA => (2E)-Octadecenoyl-CoA. 3-Hydroxyoctadecanoyl-CoA <=> (2E)-Octadecenoyl-CoA + H2O (R07760, EC 4.2.1.134). Catalysed by very-long-chain (3R)-3-hydroxyacyl-CoA dehydratase: Hacd1 (135951552), Hacd2 (135952363).
* NADPH + H+ + (2E)-Octadecenoyl-CoA => Stearoyl-CoA. (2E)-Octadecenoyl-CoA + NADPH + H+ <=> Stearoyl-CoA + NADP+ (R07761, EC 1.3.1.93). Catalysed by very-long-chain enoyl-CoA reductase: Sc2 (135954593).

[Other genes on the map]
* 135954067: elongation of very long chain fatty acids protein 4 [K10249; EC 2.3.1.199]
* 135964207: very long chain fatty acid elongase AAEL008004 [K10250; EC 2.3.1.199]

[Modules complete in this genome]
* Fatty acid elongation in endoplasmic reticulum (M00415)
* beta-Oxidation, peroxisome, VLCFA (M00861)
